# Vesicle trafficking > endocytic trafficking > clathrin-independent machinery

Organism: Asparagus officinalis
Source: MapMan bin assignment (PLAZA 5.0)

Vesicle trafficking > endocytic trafficking > clathrin-independent machinery > adapter protein (Flotillin) (4):
- evm.TU.AsparagusV1_10.209.V1.1
- evm.TU.AsparagusV1_01.3221.V1.1
- evm.TU.AsparagusV1_01.3267.V1.1
- evm.TU.AsparagusV1_01.3219.V1.1

Identifier: 22.4.5
Parent bin: Vesicle trafficking > endocytic trafficking
Child terms with annotated genes: Vesicle trafficking > endocytic trafficking > clathrin-independent machinery > adapter protein (Flotillin) (4)
